One subsystem of AGORA2 Acidaminococcus fermentans DSM 20731, a genome-scale metabolic model of Acidaminococcus fermentans DSM 20731, version 2.01: 10 reactions and 10 genes.

1. 4-amino-5-hydroxymethyl-2-methylpyrimidine synthetase
   5-amino-1-(5-phospho-D-ribosyl)imidazole + H2O → 4-Amino-5-hydroxymethyl-2-methylpyrimidine + glycolaldehyde + 0.5 O2 + phosphate  (cytosol)
   Genes: g.2555.peg.1851
   MetaNetX MNXR80464

2. hydroxymethylpyrimidine kinase (ATP), EC 2.7.1.49
   4-Amino-5-hydroxymethyl-2-methylpyrimidine + ATP → 4-Amino-2-methyl-5-phosphomethylpyrimidine + ADP + H+  (cytosol)
   Genes: 591001.3.peg.490
   MetaNetX MNXR2985

3. phosphomethylpyrimidine kinase, EC 2.7.4.7
   4-Amino-2-methyl-5-phosphomethylpyrimidine + ATP → 2-Methyl-4-amino-5-hydroxymethylpyrimidine diphosphate + ADP  (cytosol)
   Genes: 591001.3.490_18.peg
   MetaNetX MNXR69768

4. thiamine-phosphate diphosphorylase, EC 2.5.1.3
   2-Methyl-4-amino-5-hydroxymethylpyrimidine diphosphate + 4-Methyl-5-(2-phosphoethyl)-thiazole + H+ → Diphosphate + Thiamin monophosphate  (cytosol)
   Genes: 591001.3.peg.491
   MetaNetX MNXR55960

5. thiamine-phosphate kinase, EC 2.7.4.16
   ATP + Thiamin monophosphate → ADP + Thiamine diphosphate  (cytosol)

6. Thiamine-phosphate diphosphorylase
   2-Methyl-4-amino-5-hydroxymethylpyrimidine diphosphate + 4-Methyl-5-[2-(phosphonooxy)ethyl]-1,3-thiazole-2-carboxylate + 2 H+ ⇌ CO2 + Diphosphate + Thiamin monophosphate  (cytosol)
   Genes: 591001.3.491_5.peg

7. 4-amino-2-methyl-5-phosphomethylpyrimidine synthetase
   5-amino-1-(5-phospho-D-ribosyl)imidazole + H2O + NAD+ → 4-Amino-2-methyl-5-phosphomethylpyrimidine + 2 Formate + 3 H+ + NADH  (cytosol)
   Genes: 591001.3.peg.517
   MetaNetX MNXR68362

8. hydroxyethylthiazole kinase, EC 2.7.1.50
   4-Methyl-5-(2-hydroxyethyl)-thiazole + ATP → 4-Methyl-5-(2-phosphoethyl)-thiazole + ADP + H+  (cytosol)
   Genes: g.2555.peg.1414
   MetaNetX MNXR2946

9. thiazole phosphate synthesis
   ATP + L-cysteine + 1-deoxy-D-xylulose 5-phosphate + L-tyrosine → 4-Hydroxy-benzyl alcohol + 4-Methyl-5-(2-phosphoethyl)-thiazole + L-alanine + AMP + CO2 + H2O + H+ + Diphosphate  (cytosol)
   Genes: unknown genes and (g.2555.peg.792 or g.2555.peg.1027) and unknown gene
   MetaNetX MNXR69971

10. Thiamin Pyrophosphokinase (Ec 2.7.6.2)
   ATP + Thiamin → AMP + H+ + Thiamine diphosphate  (cytosol)
   Genes: g.2555.peg.2006
   KEGG R00619; MetaNetX MNXR104886

Genes: g.2555.peg.1851, 591001.3.peg.517, g.2555.peg.1414, 591001.3.peg.490, 591001.3.490_18.peg, g.2555.peg.792, g.2555.peg.1027, g.2555.peg.2006, 591001.3.peg.491, 591001.3.491_5.peg

Subsystem: Thiamine metabolism